Organism: Acetobacter pomorum. Proteins placed by automatic annotation (unreviewed entries).

Sub-pathway: L-glutamate 5-semialdehyde from L-glutamate
Step 1 of 2: glutamate 5-kinase (EC 2.7.2.11). Genes: proB (CSR02_01900, A0A2G4RFI7)
  L-glutamate + ATP = L-glutamyl 5-phosphate + ADP [RHEA:14877]
Step 2 of 2: glutamate-5-semialdehyde dehydrogenase (EC 1.2.1.41). Genes: proA (CSR02_00885, A0A2G4RG30)
  L-glutamate 5-semialdehyde + phosphate + NADP(+) = L-glutamyl 5-phosphate + NADPH + H(+) [RHEA:19541]

Sub-pathway: L-proline from L-glutamate 5-semialdehyde
Step 1 of 1: pyrroline-5-carboxylate reductase (EC 1.5.1.2). Genes: proC (CSR02_05735, A0A2G4RDD2)
  L-proline + NADP(+) = (S)-1-pyrroline-5-carboxylate + NADPH + 2 H(+) [RHEA:14109]
  L-proline + NAD(+) = (S)-1-pyrroline-5-carboxylate + NADH + 2 H(+) [RHEA:14105]

Pathway: L-proline biosynthesis (amino-acid biosynthesis) in Acetobacter pomorum.
